Organism: Zea mays
Source: MapMan bin assignment (PLAZA 5.0)

Genes assigned to this bin (4):
- LOC100191532 (serine hydroxymethyltransferase)
- LOC100192461 (uncharacterized LOC100192461)
- LOC100286146 (uncharacterized LOC100286146)
- Zm00001eb030210

MapMan bin: Amino acid metabolism > biosynthesis > serine family > glycine > serine hydroxymethyltransferase (SHM)
Identifier: 4.1.4.3.1
Parent bin: Amino acid metabolism > biosynthesis > serine family > glycine
